# Carbohydrate metabolism > sucrose metabolism > biosynthesis > cytosolic phosphoglucose isomerase

Organism: Fragaria vesca
Source: MapMan bin assignment (PLAZA 5.0)

Genes assigned to this bin (1):
- FvH4_2g39910

Identifier: 3.1.2.4
Parent bin: Carbohydrate metabolism > sucrose metabolism > biosynthesis
